Isopentenyl diphosphate biosynthesis via DXP pathway in Corynebacterium provencense

Class: Isoprenoid biosynthesis. Proteins placed by automatic annotation (unreviewed entries).

Sub-pathway: isopentenyl diphosphate from 1-deoxy-D-xylulose 5-phosphate
Step 1 of 6: 1-deoxy-D-xylulose-5-phosphate reductoisomerase (EC 1.1.1.267). Genes: dxr (Csp1_11610, A0A2Z3YQN6)
  2-C-methyl-D-erythritol 4-phosphate + NADP(+) = 1-deoxy-D-xylulose 5-phosphate + NADPH + H(+) [RHEA:13717]
